Cyanoamino acid metabolism - Tessaracoccus lacteus
KEGG pathway tls00460
Organism: Tessaracoccus lacteus (Prokaryotes > Bacteria > Actinomycetota > Tessaracoccus)
Projected from a reference pathway through KEGG orthologs, so not all of it need apply to this organism.
Only part of this genome's gene assignments is listed here.
Class: Metabolism > Metabolism of other amino acids

[Reactions]
Dhurrin => (S)-4-Hydroxymandelonitrile. Dhurrin + H2O <=> (S)-4-Hydroxymandelonitrile + beta-D-Glucose (R10035, EC 3.2.1.21). Catalysed by beta-glucosidase: QH948_05630.
Glycine <=> L-Serine. 5,10-Methylenetetrahydrofolate + Glycine + H2O <=> Tetrahydrofolate + L-Serine (R00945, EC 2.1.2.1). Catalysed by glycine hydroxymethyltransferase: QH948_11770.
Prunasin => Mandelonitrile. Prunasin + H2O <=> Mandelonitrile + D-Glucose (R02558, EC 3.2.1.21). Catalysed by beta-glucosidase: QH948_05630.
Amygdalin => Prunasin. Prunasin + D-Glucose <=> Amygdalin + H2O (R02985, EC 3.2.1.21). Catalysed by beta-glucosidase: QH948_05630.
Lotaustralin => (2R)-2-Hydroxy-2-methylbutanenitrile. Lotaustralin + H2O <=> (2R)-2-Hydroxy-2-methylbutanenitrile + beta-D-Glucose (R10039, EC 3.2.1.21). Catalysed by beta-glucosidase: QH948_05630.
Linamarin => Acetone cyanohydrin. Linamarin + H2O <=> Acetone cyanohydrin + beta-D-Glucose (R10040, EC 3.2.1.21). Catalysed by beta-glucosidase: QH948_05630.
